Organism: Brassica oleracea
Source: MapMan bin assignment (PLAZA 5.0)

Genes assigned to this bin (4):
BolC2t11947H BolC3t19916H BolC3t19917H BolC4t27973H

MapMan bin: Protein biosynthesis > translation elongation > eEF2 mRNA-translocation factor activity > mRNA-translocation factor (eEF2)
Identifier: 17.5.2.1
Parent bin: Protein biosynthesis > translation elongation > eEF2 mRNA-translocation factor activity
